Organism: Solanum tuberosum
Source: MapMan bin assignment (Mercator4 v7, UniTato) (part 1 of 2)

Oxidoreductase acting on paired donor with incorporation or reduction of molecular oxygen (863):
Soltu.DM.07G017520, Soltu.DM.12G006060, Soltu.DM.02G014500, Soltu.DM.10G024570, Soltu.DM.06G026020, Soltu.DM.04G000470, Soltu.DM.09G026220, Soltu.DM.06G018970, Soltu.DM.12G011160, Soltu.DM.09G030060, Soltu.DM.04G023490, Soltu.DM.09G016350, Soltu.DM.09G007380, Soltu.DM.02G007460, Soltu.DM.10G003510, Soltu.DM.12G018390, Soltu.DM.01G030790, Soltu.DM.02G014490, Soltu.DM.04G000360, Soltu.DM.09G012520, Soltu.DM.06G032860, Soltu.DM.06G016840, Soltu.DM.06G016740, Soltu.DM.11G007260, Soltu.DM.09G018070,
Soltu.DM.02G008360, Soltu.DM.10G030050, Soltu.DM.04G027540, Soltu.DM.09G030930, Soltu.DM.04G007730, Soltu.DM.10G029960, Soltu.DM.03G030400, Soltu.DM.02G014550, Soltu.DM.06G028410, Soltu.DM.06G019000, Soltu.DM.11G017210, Soltu.DM.06G023470, Soltu.DM.12G029470, Soltu.DM.06G023930, Soltu.DM.01G007650, Soltu.DM.04G025180, Soltu.DM.03G017780, Soltu.DM.04G006200, Soltu.DM.09G003000, Soltu.DM.03G037140, Soltu.DM.07G002850, Soltu.DM.04G027480, Soltu.DM.04G020670, Soltu.DM.09G026290, Soltu.DM.04G004570,
Soltu.DM.07G018980, Soltu.DM.12G023980, Soltu.DM.06G016660, Soltu.DM.09G004410, Soltu.DM.07G017780, Soltu.DM.03G025330, Soltu.DM.01G029490, Soltu.DM.09G030090, Soltu.DM.11G025090, Soltu.DM.09G030170, Soltu.DM.12G023340, Soltu.DM.07G013480, Soltu.DM.09G030290, Soltu.DM.10G019640, Soltu.DM.01G007660, Soltu.DM.09G020960, Soltu.DM.07G023650, Soltu.DM.04G022700, Soltu.DM.05G008870, Soltu.DM.10G003500, Soltu.DM.11G003250, Soltu.DM.01G022530, Soltu.DM.02G012590, Soltu.DM.02G019740, Soltu.DM.09G018300,
Soltu.DM.09G026020, Soltu.DM.10G023620, Soltu.DM.10G019910, Soltu.DM.07G009410, Soltu.DM.03G025480, Soltu.DM.03G020900, Soltu.DM.08G027040, Soltu.DM.09G030820, Soltu.DM.09G030890, Soltu.DM.04G000370, Soltu.DM.04G033670, Soltu.DM.01G008580, Soltu.DM.04G026560, Soltu.DM.03G025460, Soltu.DM.10G030000, Soltu.DM.09G004400, Soltu.DM.10G006750, Soltu.DM.04G033080, Soltu.DM.10G005310, Soltu.DM.05G011760, Soltu.DM.03G025530, Soltu.DM.10G023600, Soltu.DM.05G005850, Soltu.DM.07G023620, Soltu.DM.06G005270,
Soltu.DM.09G026380, Soltu.DM.12G021920, Soltu.DM.02G007790, Soltu.DM.07G021340, Soltu.DM.06G018960, Soltu.DM.08G025570, Sotub09g011400, Soltu.DM.03G030790, Soltu.DM.03G024660, Soltu.DM.01G021930, Soltu.DM.10G020160, Soltu.DM.09G030180, Soltu.DM.02G030630, Soltu.DM.06G029890, Soltu.DM.01G047740, Soltu.DM.01G005340, Soltu.DM.06G018990, Soltu.DM.07G021370, Soltu.DM.06G015980, Soltu.DM.03G034600, Soltu.DM.03G025370, Soltu.DM.02G008390, Soltu.DM.12G005100, Soltu.DM.02G029510, Soltu.DM.04G033030,
Soltu.DM.03G016930, Soltu.DM.03G029090, Soltu.DM.12G029590, Soltu.DM.S000200, Soltu.DM.09G026370, Soltu.DM.09G030920, Soltu.DM.01G011400, Sotub09g029600, Soltu.DM.03G032890, Soltu.DM.04G025110, Soltu.DM.10G025810, Soltu.DM.04G003360, Soltu.DM.10G024720, Soltu.DM.08G025790, Soltu.DM.04G022800, Soltu.DM.01G005290, Soltu.DM.01G007630, Soltu.DM.09G030810, Sotub10g012800, Soltu.DM.04G020360, Soltu.DM.04G008110, Sotub10g011270, Soltu.DM.10G019650, Soltu.DM.05G001230, Soltu.DM.06G023530,
Soltu.DM.09G030860, Soltu.DM.05G000620, PGSC0003DMG400005023, Soltu.DM.05G019270, Soltu.DM.08G022010, Soltu.DM.04G000400, Sotub09g029620, Soltu.DM.06G019090, Soltu.DM.09G025390, Soltu.DM.01G005350, Soltu.DM.02G025750, Soltu.DM.01G033010, Soltu.DM.12G029500, Soltu.DM.05G000610, Soltu.DM.02G011100, Soltu.DM.06G012470, Soltu.DM.03G024690, Soltu.DM.06G019020, Soltu.DM.04G027530, Soltu.DM.11G019840, Soltu.DM.02G014440, Soltu.DM.11G020990, Soltu.DM.11G020020, Soltu.DM.04G022720, Soltu.DM.12G000090,
Soltu.DM.04G023500, Soltu.DM.08G004200, Soltu.DM.05G016120, Soltu.DM.04G025090, Soltu.DM.04G032150, Soltu.DM.08G001760, Soltu.DM.10G024690, Soltu.DM.07G023120, Soltu.DM.10G026520, Soltu.DM.02G008370, Soltu.DM.12G000510, Soltu.DM.06G014640, Soltu.DM.12G009430, Soltu.DM.02G029440, Soltu.DM.08G018780, Soltu.DM.06G032110, Soltu.DM.01G005400, Soltu.DM.11G014310, Soltu.DM.S000190, PGSC0003DMG400021875, Soltu.DM.11G004860, Soltu.DM.10G030010, Soltu.DM.07G014190, Soltu.DM.07G021400, Soltu.DM.09G030080,
Soltu.DM.07G023640, Soltu.DM.05G005660, Soltu.DM.09G030160, Soltu.DM.03G016950, Soltu.DM.10G003660, Soltu.DM.07G021500, Soltu.DM.10G023610, Soltu.DM.09G026320, Soltu.DM.07G021390, Soltu.DM.03G032900, Soltu.DM.01G032750, Soltu.DM.06G023290, Soltu.DM.02G029520, Soltu.DM.03G016960, Soltu.DM.01G002210, Soltu.DM.03G032880, Soltu.DM.09G012830, Soltu.DM.06G018920, Soltu.DM.11G025100, Soltu.DM.01G002220, Soltu.DM.11G016970, Soltu.DM.11G006200, Soltu.DM.01G009900, Sotub04g025900, Soltu.DM.04G022640,
Soltu.DM.08G025720, Soltu.DM.09G026030, Soltu.DM.06G016030, Soltu.DM.06G016750, Soltu.DM.12G029560, Soltu.DM.05G019180, Soltu.DM.02G014460, Soltu.DM.07G023660, Soltu.DM.01G032950, Soltu.DM.04G027520, Soltu.DM.05G016400, Soltu.DM.07G016780, Soltu.DM.03G016400, Sotub04g022390, Soltu.DM.08G010200, Soltu.DM.10G029920, Soltu.DM.09G030190, Soltu.DM.04G020400, Soltu.DM.02G014410, Soltu.DM.03G016240, Soltu.DM.06G017130, Sotub10g012430, Soltu.DM.01G014230, Soltu.DM.01G005270, Soltu.DM.02G021920,
Soltu.DM.08G024680, Soltu.DM.07G023630, Soltu.DM.01G005470, Soltu.DM.08G004210, Soltu.DM.07G021490, Soltu.DM.07G026130, Soltu.DM.06G016970, Soltu.DM.03G029340, Soltu.DM.11G025140, Soltu.DM.04G018590, Soltu.DM.S002400, Soltu.DM.06G012990, Soltu.DM.09G030110, Soltu.DM.01G025170, Soltu.DM.12G009470, Soltu.DM.01G005390, Soltu.DM.04G035070, Soltu.DM.08G020030, Soltu.DM.08G025810, Soltu.DM.09G026230, Soltu.DM.01G033740, Soltu.DM.02G005740, Soltu.DM.10G024730, Soltu.DM.04G022610, Soltu.DM.02G001830,
Soltu.DM.S000210, Soltu.DM.05G017470, Sotub11g013130, Soltu.DM.09G030150, Soltu.DM.07G022700, Soltu.DM.08G006960, Soltu.DM.10G029970, Soltu.DM.06G018100, Soltu.DM.08G003250, Soltu.DM.06G004560, Soltu.DM.01G018680, Soltu.DM.01G048560, Sotub09g029680, Soltu.DM.04G025150, Soltu.DM.11G003240, Soltu.DM.04G022790, Soltu.DM.06G023490, Soltu.DM.09G010160, Soltu.DM.09G010150, Soltu.DM.03G025420, Soltu.DM.12G029620, Soltu.DM.07G021350, Soltu.DM.03G025440, Soltu.DM.04G033090, Soltu.DM.07G021510,
Soltu.DM.03G020940, Soltu.DM.01G032870, Soltu.DM.06G006980, Soltu.DM.10G007810, Soltu.DM.09G025370, Soltu.DM.10G026580, Soltu.DM.01G031960, Soltu.DM.11G009530, Soltu.DM.11G003990, Soltu.DM.06G016040, Soltu.DM.05G001210, Soltu.DM.05G023320, PGSC0003DMG400042297, Soltu.DM.09G030220, Soltu.DM.09G026360, Soltu.DM.02G027570, Soltu.DM.03G036290, Soltu.DM.03G011100, Soltu.DM.02G026060, Soltu.DM.12G000320, Soltu.DM.03G025560, Sotub02g025430, Soltu.DM.03G016980, Soltu.DM.06G005280, Soltu.DM.12G009420,
Soltu.DM.09G030910, Soltu.DM.03G016970, Soltu.DM.01G032960, Soltu.DM.12G015650, Soltu.DM.02G029450, Soltu.DM.11G012120, Soltu.DM.02G028330, Soltu.DM.12G007320, Soltu.DM.12G006000, Soltu.DM.09G030950, Soltu.DM.01G005430, Soltu.DM.09G030300, Soltu.DM.09G017200, Soltu.DM.07G017530, Soltu.DM.09G030900, Soltu.DM.10G026550, Soltu.DM.04G025130, Soltu.DM.08G026000, Soltu.DM.03G024680, Soltu.DM.08G001220, Soltu.DM.09G004390, Soltu.DM.06G015970, Sotub06g011500, Soltu.DM.08G001480, Soltu.DM.04G022820,
Soltu.DM.09G026280, Soltu.DM.09G020050, Soltu.DM.07G021380, Soltu.DM.01G032850, Soltu.DM.08G025860, Soltu.DM.04G033100, Sotub07g022580, Soltu.DM.09G021150, Soltu.DM.08G027080, Soltu.DM.08G022060, Soltu.DM.01G048570, Soltu.DM.03G025430, Soltu.DM.04G022710, Soltu.DM.06G018940, Soltu.DM.06G034290, Soltu.DM.10G000440, Soltu.DM.07G018950, Soltu.DM.01G033030, Soltu.DM.08G024000, Soltu.DM.08G005680, Soltu.DM.09G025350, Sotub06g025330, Soltu.DM.04G027570, Soltu.DM.02G029460, Soltu.DM.12G000300,
Soltu.DM.09G030210, Soltu.DM.10G026530, PGSC0003DMG400021871, Soltu.DM.07G020360, Soltu.DM.07G026140, Soltu.DM.08G025850, Soltu.DM.10G003650, Soltu.DM.05G026040, Soltu.DM.03G016920, Soltu.DM.09G030260, Soltu.DM.02G005130, Soltu.DM.01G032980, Soltu.DM.01G045860, Soltu.DM.04G035740, Soltu.DM.04G007720, Soltu.DM.07G017400, Soltu.DM.12G005540, Soltu.DM.06G032330, Soltu.DM.01G033590, Soltu.DM.01G030770, Soltu.DM.06G016670, Soltu.DM.10G007320, Sotub07g011470, Soltu.DM.11G004690, Soltu.DM.09G029390,
Soltu.DM.08G025650, Soltu.DM.02G013120, Soltu.DM.10G003690, Soltu.DM.03G025410, Soltu.DM.12G009490, Soltu.DM.09G002970, Soltu.DM.01G010800, Soltu.DM.08G022030, Soltu.DM.10G003670, Soltu.DM.05G015440, Soltu.DM.04G022510, Soltu.DM.12G001100, Soltu.DM.02G004480, Soltu.DM.04G027510, Soltu.DM.02G014560, Soltu.DM.04G020720, Soltu.DM.08G022050, Soltu.DM.06G014620, Soltu.DM.10G003560, Soltu.DM.04G018600, Soltu.DM.03G025590, Soltu.DM.04G020610, Soltu.DM.11G010950, Soltu.DM.09G030250, Soltu.DM.11G023230,
Soltu.DM.08G025630, Soltu.DM.09G026240, Soltu.DM.07G021190, Soltu.DM.02G008410, Soltu.DM.01G002170, Soltu.DM.10G024700, Soltu.DM.01G009320, Soltu.DM.04G034630, Soltu.DM.07G018990, Soltu.DM.06G005300, Soltu.DM.02G021930, Soltu.DM.07G023610, Soltu.DM.07G021440, Soltu.DM.02G025740, Soltu.DM.02G008380, Soltu.DM.08G012600, Soltu.DM.09G030100, Soltu.DM.10G026570, Soltu.DM.12G012820, Soltu.DM.11G010690, Soltu.DM.07G011040, Soltu.DM.09G026200, Soltu.DM.02G028110, Soltu.DM.06G023540, Soltu.DM.11G025120,
Soltu.DM.01G014000, Soltu.DM.12G009450, Soltu.DM.02G028350, Soltu.DM.04G025160, Soltu.DM.02G029500, Soltu.DM.08G025620, Soltu.DM.01G014970, Soltu.DM.01G005320, Soltu.DM.01G002240, Soltu.DM.02G014420, Soltu.DM.10G015470, Soltu.DM.08G022070, Soltu.DM.10G030030, Sotub04g023990, Soltu.DM.06G029560, Soltu.DM.12G024720, Sotub09g020220, Soltu.DM.04G023080, Soltu.DM.02G008320, Soltu.DM.12G009550, Soltu.DM.01G005450, Soltu.DM.10G030060, Soltu.DM.11G014320, Soltu.DM.11G003960, Soltu.DM.01G008570,
Soltu.DM.04G000450, Soltu.DM.02G024760, Soltu.DM.02G026070, Soltu.DM.07G016750, Soltu.DM.07G021410, Soltu.DM.02G014450, Soltu.DM.04G006800, Soltu.DM.04G023900, Soltu.DM.02G001580, Soltu.DM.08G016720, Soltu.DM.04G003320, Soltu.DM.04G020640, Soltu.DM.04G022690, Soltu.DM.09G026430, Soltu.DM.09G030230, Soltu.DM.02G034160, Soltu.DM.10G022160, Soltu.DM.04G033040, Soltu.DM.08G027010, Soltu.DM.06G018740, Soltu.DM.03G025360, Soltu.DM.10G023590, Soltu.DM.11G009520, Soltu.DM.09G018290, Soltu.DM.05G007590,
Soltu.DM.02G008350, Soltu.DM.04G012740, Soltu.DM.01G006500, Soltu.DM.12G001090, Soltu.DM.06G023440, Soltu.DM.09G002950, Soltu.DM.11G017910, Soltu.DM.09G026300, Soltu.DM.03G034470, Soltu.DM.09G025380, Soltu.DM.09G004880, Soltu.DM.03G025550, Soltu.DM.12G023970, Soltu.DM.09G030200, Soltu.DM.07G001250, Soltu.DM.01G033040, Soltu.DM.01G007640, Soltu.DM.10G023550, PGSC0003DMG400017248, PGSC0003DMG400037587, Soltu.DM.06G018180, Soltu.DM.09G026180, PGSC0003DMG400009812, Soltu.DM.07G003740, Soltu.DM.06G004460,
Soltu.DM.08G025700, Soltu.DM.08G001750, Soltu.DM.08G022020, Soltu.DM.07G022710, Soltu.DM.03G016990, Soltu.DM.01G030110, Soltu.DM.07G005690, Soltu.DM.02G014570, Soltu.DM.08G025660, Soltu.DM.07G021330, Soltu.DM.10G007240, Soltu.DM.04G006410, Soltu.DM.03G006110, Soltu.DM.03G023920, Sotub06g018480, Soltu.DM.03G020920, Soltu.DM.09G030880, Soltu.DM.02G014540, Soltu.DM.03G016900, Soltu.DM.08G005690, Soltu.DM.04G034600, Soltu.DM.05G005750, Soltu.DM.06G016900, Soltu.DM.S000230, Soltu.DM.09G003320,
Soltu.DM.03G020860, Soltu.DM.02G033600, Soltu.DM.03G025470, Soltu.DM.04G006660, Soltu.DM.03G025340, Soltu.DM.03G037150, Soltu.DM.09G026190, Soltu.DM.07G014170, Sotub06g013750, Soltu.DM.01G005330, Soltu.DM.08G023760, Soltu.DM.11G005310, Soltu.DM.03G020870, Soltu.DM.11G007270, Soltu.DM.05G022760, Soltu.DM.03G016940, Soltu.DM.04G020630, Soltu.DM.06G019070, Soltu.DM.10G030040, Sotub09g030270, Soltu.DM.02G029490, Soltu.DM.04G022600, Soltu.DM.06G019100, Soltu.DM.04G025100, Soltu.DM.04G019150,
Soltu.DM.09G009590, Soltu.DM.10G016440, Soltu.DM.10G003680, Soltu.DM.03G020880, Soltu.DM.07G021450, Soltu.DM.02G023850, Soltu.DM.06G005200, Soltu.DM.11G016980, Soltu.DM.03G025570, Soltu.DM.06G012980, Soltu.DM.09G030240, Soltu.DM.02G013630, Soltu.DM.01G044880, Soltu.DM.04G022750, Soltu.DM.09G004380, Sotub01g011730, Soltu.DM.08G027950, Soltu.DM.04G022780, Soltu.DM.01G005460, Soltu.DM.08G025580, Soltu.DM.07G022720, Soltu.DM.03G032920, Soltu.DM.09G030140, Soltu.DM.04G034510, Soltu.DM.08G025710,
Soltu.DM.01G014950, Soltu.DM.09G025340, Soltu.DM.01G011330, Soltu.DM.04G022830, Soltu.DM.10G024410, Soltu.DM.09G030120, Soltu.DM.03G008210, Soltu.DM.05G005720, Soltu.DM.04G022590, PGSC0003DMG400008750, Soltu.DM.10G026510, Soltu.DM.03G025380, Soltu.DM.06G017110, Soltu.DM.01G008170, Soltu.DM.04G000180, Soltu.DM.10G018350, Soltu.DM.07G021470, Soltu.DM.06G014400, Soltu.DM.02G013470, Soltu.DM.06G018370, Soltu.DM.01G009950, Soltu.DM.03G020950, Soltu.DM.07G021480, Soltu.DM.09G002960, Soltu.DM.02G020690,
Soltu.DM.06G019030, Soltu.DM.09G026410, Soltu.DM.11G004670, Soltu.DM.12G011240, Soltu.DM.02G011120, Soltu.DM.09G026210, Soltu.DM.01G044890, Soltu.DM.09G021170, Soltu.DM.06G018380, Soltu.DM.10G006250, Soltu.DM.10G003570, Soltu.DM.03G020930, Soltu.DM.04G022650, Soltu.DM.10G022640, Soltu.DM.04G033020, Soltu.DM.06G015990, Soltu.DM.04G034580, Soltu.DM.07G002220, Soltu.DM.06G023510, Soltu.DM.09G030870, Soltu.DM.06G020040, Soltu.DM.04G033130, Soltu.DM.06G005220, Soltu.DM.06G003760, Soltu.DM.04G008100,
Soltu.DM.07G013650, Soltu.DM.08G020150, Soltu.DM.02G014530, Soltu.DM.02G024380, Soltu.DM.03G006100, Soltu.DM.11G004020, Soltu.DM.03G025350, Soltu.DM.03G037130, Soltu.DM.03G020890, Soltu.DM.02G009130, Soltu.DM.10G006260, Soltu.DM.04G022570, Soltu.DM.05G005820, Soltu.DM.06G005260, Soltu.DM.01G032880, Soltu.DM.06G004470, Soltu.DM.04G000480, Soltu.DM.11G017900, Soltu.DM.09G030070, Soltu.DM.04G022770, Soltu.DM.04G000420, Soltu.DM.12G009480, Soltu.DM.01G005280, Soltu.DM.12G024040, Soltu.DM.09G012860,
Soltu.DM.03G025490, Soltu.DM.09G026350, Soltu.DM.04G007280, Soltu.DM.01G008490, Soltu.DM.12G006110, Soltu.DM.04G022660, Soltu.DM.03G013680, Soltu.DM.06G029570, Soltu.DM.11G007280, Soltu.DM.07G018960, PGSC0003DMG400017322, Soltu.DM.02G025220, PGSC0003DMG400009759, Soltu.DM.10G019920, Soltu.DM.06G004570, Soltu.DM.06G023630, Soltu.DM.11G009500, Soltu.DM.06G023550, Soltu.DM.06G005240, Soltu.DM.08G024070, Soltu.DM.09G003330, Soltu.DM.11G025230, Sotub06g015750, Soltu.DM.04G022740, Soltu.DM.11G010780,
Soltu.DM.04G012730, Soltu.DM.10G026540, Soltu.DM.12G009720, Soltu.DM.06G028890, Soltu.DM.09G021220, Soltu.DM.01G032900, Soltu.DM.05G013110, Soltu.DM.10G011910, Soltu.DM.06G023940, Soltu.DM.10G003240, Soltu.DM.04G033120, Soltu.DM.10G011880, Soltu.DM.03G025450, Soltu.DM.10G023570, Soltu.DM.11G017760, Soltu.DM.11G025110, Soltu.DM.03G017930, Soltu.DM.01G005300, Soltu.DM.06G023450, Soltu.DM.06G016650, Soltu.DM.06G005210, Soltu.DM.10G026590, Soltu.DM.04G027560, Soltu.DM.10G023560, Soltu.DM.10G024710,
Soltu.DM.08G004290, Soltu.DM.09G025360, Soltu.DM.04G034610, Soltu.DM.03G021450, Soltu.DM.11G019830, Soltu.DM.06G018950, Soltu.DM.02G028120, PGSC0003DMG400034479, Soltu.DM.08G027020, Soltu.DM.03G025500, Soltu.DM.11G025360, Soltu.DM.03G020960, Soltu.DM.06G012530, Sotub02g005990, Soltu.DM.04G034590, Soltu.DM.01G035430, Soltu.DM.04G034640, Soltu.DM.06G016020, Soltu.DM.05G001200, Soltu.DM.07G012440, Soltu.DM.10G003550, Sotub11g016880, Soltu.DM.04G020680, Soltu.DM.09G030960, Soltu.DM.12G018400,
Soltu.DM.04G020660, Soltu.DM.10G029990, Soltu.DM.06G019010, Soltu.DM.01G006490, Soltu.DM.07G021970, Soltu.DM.02G008340, Soltu.DM.10G007300, Soltu.DM.01G030800, Soltu.DM.06G012790, Soltu.DM.04G027470, Soltu.DM.06G017260, Soltu.DM.12G006010, Soltu.DM.08G025670, Soltu.DM.03G020910, Soltu.DM.08G025640, Soltu.DM.09G026390, Soltu.DM.02G024550, Sotub09g021250, Soltu.DM.10G011680, Soltu.DM.02G014520, Sotub10g011590, Sotub04g024030, Soltu.DM.06G017220, Soltu.DM.04G012760, Soltu.DM.10G005380,
Soltu.DM.04G008120, Soltu.DM.01G005310, Soltu.DM.08G025600, Soltu.DM.08G013130, Soltu.DM.04G022680, Soltu.DM.06G031510, Soltu.DM.09G010770, Soltu.DM.09G021160, Soltu.DM.06G016000, Soltu.DM.01G035860, Soltu.DM.02G028820, Soltu.DM.04G006650, Soltu.DM.02G014580, Soltu.DM.06G033570, Soltu.DM.01G002190, Soltu.DM.10G000140, Soltu.DM.04G034540, Soltu.DM.11G025130, Soltu.DM.03G013230, Soltu.DM.03G013240, Soltu.DM.08G025750, Soltu.DM.09G022130, Soltu.DM.06G028900, Soltu.DM.04G034620, Soltu.DM.03G024670,
Soltu.DM.09G004900, Soltu.DM.06G023570, Sotub03g022180, Soltu.DM.03G025400, Soltu.DM.09G030270, Soltu.DM.02G005090, Soltu.DM.10G015920, Soltu.DM.01G005360, Soltu.DM.06G032850, Soltu.DM.11G014090, Soltu.DM.03G020840, Soltu.DM.10G027020, Soltu.DM.01G018850, Soltu.DM.08G026700, Soltu.DM.09G030850, Soltu.DM.06G020030, Soltu.DM.09G026050, Soltu.DM.02G014430, Soltu.DM.09G003020, Soltu.DM.06G031730, Soltu.DM.09G007930, Soltu.DM.02G008420, Soltu.DM.06G032990, Soltu.DM.01G015000, Soltu.DM.04G028200,
Soltu.DM.09G026440, Soltu.DM.04G022530, Soltu.DM.03G013090, Soltu.DM.01G014460, Soltu.DM.06G005230, Soltu.DM.07G021360, Soltu.DM.03G025390, Soltu.DM.04G026760, Soltu.DM.09G025330, Soltu.DM.01G002270, Soltu.DM.03G025600, Soltu.DM.06G013670, Soltu.DM.07G022270, Soltu.DM.02G014470, Soltu.DM.01G008560, Soltu.DM.02G029530, Soltu.DM.09G026250, Soltu.DM.05G005690, Soltu.DM.12G029530, Soltu.DM.04G000410, Soltu.DM.01G018300, Soltu.DM.04G020390, Soltu.DM.04G000340, Soltu.DM.11G025160, Soltu.DM.04G000440

MapMan bin: Enzyme classification > EC_1 oxidoreductases
Identifier: 50.1
Parent bin: Enzyme classification
Child terms with annotated genes: Enzyme classification > EC_1 oxidoreductases > EC_1-14 oxidoreductase acting on paired donor with incorporation or reduction of molecular oxygen (863); Enzyme classification > EC_1 oxidoreductases > EC_1-10 oxidoreductase acting on diphenol or related substance as donor (65); Enzyme classification > EC_1 oxidoreductases > EC_1-18 oxidoreductase acting on iron-sulfur protein as donor (4); Enzyme classification > EC_1 oxidoreductases > EC_1-2 oxidoreductase acting on aldehyde or oxo group of donor (54); Enzyme classification > EC_1 oxidoreductases > EC_1-1 oxidoreductase acting on CH-OH group of donor (222); Enzyme classification > EC_1 oxidoreductases > EC_1-4 oxidoreductase acting on CH-NH2 group of donor (19); Enzyme classification > EC_1 oxidoreductases > EC_1-8 oxidoreductase acting on sulfur group of donor (22); Enzyme classification > EC_1 oxidoreductases > EC_1-3 oxidoreductase acting on CH-CH group of donor (107); Enzyme classification > EC_1 oxidoreductases > EC_1-6 oxidoreductase acting on NADH or NADPH (17); Enzyme classification > EC_1 oxidoreductases > EC_1-13 oxidoreductase acting on single donor with incorporation of molecular oxygen (oxygenase) (43); Enzyme classification > EC_1 oxidoreductases > EC_1-5 oxidoreductase acting on CH-NH group of donor (24); 50 > 1 > 16 (5); 50 > 1 > 7 (4); 50 > 1 > 14 (3); Enzyme classification > EC_1 oxidoreductases > EC_1-11 oxidoreductase acting on peroxide as acceptor (173); 50 > 1 > 15 (3); 50 > 1 > 18 (1)
